Pentose phosphate pathway in Anabaena cylindrica PCC 7122

Genome GCF_000317695.1 (Cyanobacteriota); 7 of 8 orthologous groups present.

- Zwf, Glucose-6-phosphate dehydrogenase (COG0364; EC 1.1.1.49): ANACY_RS05045 (WP_015213249.1, 509 aa)
- Pgl, 6-phosphogluconolactonase (COG0363; EC 3.1.1.31): ANACY_RS11425 (WP_015214394.1, 240 aa), ANACY_RS15105 (WP_015215091.1, 257 aa)
- Gnd, 6-phosphogluconate dehydrogenase (COG0362; EC 1.1.1.44): ANACY_RS07965 (WP_015213766.1, 476 aa)
- Rpe, Ribulose-5-phosphate 3-epimerase (COG0036; EC 5.1.3.1): ANACY_RS08170 (WP_042465865.1, 235 aa)
- RpiA, Ribose 5-phosphate isomerase A (COG0120; EC 5.3.1.6): ANACY_RS22190 (WP_015216463.1, 236 aa)
- TktA, Transketolase (COG0021; EC 2.2.1.1): ANACY_RS05225 (WP_015213285.1, 637 aa), ANACY_RS20625 (WP_015216155.1, 670 aa)
- TalB, Transaldolase (COG0176; EC 2.2.1.2): ANACY_RS02470 (WP_015212754.1, 333 aa), ANACY_RS05040 (WP_015213248.1, 381 aa)
Not found in this genome: RpiB (COG0698)
